# External stimuli response > drought > stomatal closure signalling > calcium sensor (CAS)

Organism: Vaccinium macrocarpon
Source: MapMan bin assignment (PLAZA 5.0)

Genes assigned to this bin (1):
- vmacro16462

Identifier: 26.5.1.2
Parent bin: External stimuli response > drought > stomatal closure signalling
